A KEGG organism pathway
Organism: Aerococcus viridans (Prokaryotes > Bacteria > Bacilli > Aerococcus)
Derived from the reference map by orthology, which does not show that the pathway is active here.

Reactions:
* L-Alanine <=> D-Alanine (R00401, EC 5.1.1.1). Catalysed by alanine racemase: AWM76_07895.
* D-Alanine => D-Alanyl-D-alanine. ATP + 2 D-Alanine <=> ADP + Orthophosphate + D-Alanyl-D-alanine (R01150, EC 6.3.2.4). Catalysed by D-alanine-D-alanine ligase: AWM76_01590.
* D-Glutamine => D-Glutamate. D-Glutamine + H2O <=> D-Glutamate + Ammonia (R01579, EC 3.5.1.2). Catalysed by phosphoribosylformylglycinamidine synthase subunit PurQ / glutaminase: AWM76_10155.
* D-Glutamate => UDP-N-acetylmuramoyl-L-alanyl-D-glutamate. ATP + UDP-N-acetylmuramoyl-L-alanine + D-Glutamate <=> ADP + Orthophosphate + UDP-N-acetylmuramoyl-L-alanyl-D-glutamate (R02783, EC 6.3.2.9). Catalysed by UDP-N-acetylmuramoylalanine--D-glutamate ligase: murD (AWM76_03505).
* L-Glutamate <=> D-Glutamate (R00260, EC 5.1.1.3). Catalysed by glutamate racemase: AWM76_06185.
* D-Serine <=> Pyruvate. D-Serine <=> Pyruvate + Ammonia (R00221, EC 4.3.1.18). Catalysed by D-serine dehydratase: AWM76_05385.
* meso-2,6-Diaminoheptanedioate => L-Lysine. meso-2,6-Diaminoheptanedioate <=> L-Lysine + CO2 (R00451, EC 4.1.1.20). Catalysed by diaminopimelate decarboxylase: AWM76_07965.

The pathway described above: D-Amino acid metabolism - Aerococcus viridans
KEGG pathway avs00470
Class: Metabolism > Metabolism of other amino acids
